# Methane metabolism - Methanosarcina siciliae C2J
KEGG pathway msj00680
Organism: Methanosarcina siciliae C2J (Prokaryotes > Archaea > Methanobacteriota > Methanosarcina)
Projected from a reference pathway through KEGG orthologs, so not all of it need apply to this organism.
Class: Metabolism > Energy metabolism

Methane is metabolized principally by methanotrophs and methanogens in the global carbon cycle. Methanotrophs consume methane as the only source of carbon, while methanogens produce methane as a metabolic byproduct. Methylotrophs, which are microorganisms that can obtain energy for growth by oxidizing one-carbon compounds, such as methanol and methane, are situated between methanotrophs and methanogens. Methanogens can obtain energy for growth by converting a limited number of substrates to methane under anaerobic conditions. Three types of methanogenic pathways are known: CO2 to methane, methanol to methane, and acetate to methane. Methanogens use 2-mercaptoethanesulfonate (CoM; coenzyme M) as the terminal methyl carrier in methanogenesis and have four enzymes for CoM biosynthesis. Coenzyme B-Coenzyme M heterodisulfide reductase (Hdr), requiring for the final reaction steps of methanogenic pathway, is divided into two types: cytoplasmic HdrABC in most methanogens and membrane-bound HdrED in Methanosarcina species. In methanotrophs and methyltrophs methane is oxidized to form formaldehyde, which is at the diverging point for further oxidation to CO2 for energy source and assimilation for biosynthesis. There are three pathways that convert formaldehyde to C2 or C3 compounds: serine pathway, ribulose monophosphate pathway, and xylulose monophosphate pathway. The first two pathways are found in prokaryotes and the third is found in yeast. As a special case of methylotrophs, various amines can be used as carbon sources in trimethylamine metabolism.

[Methanogenesis, CO2 => methane (module M00567, complete in this genome)]
1) CO2 => Formylmethanofuran. Formylmethanofuran + 2 Oxidized ferredoxin + H2O <=> Methanofuran + 2 Reduced ferredoxin + CO2 + 2 H+ (R03015, EC 1.2.7.12). Catalysed by formylmethanofuran dehydrogenase subunit A: MSSAC_0296, MSSAC_0769, MSSAC_3898; formylmethanofuran dehydrogenase subunit B: MSSAC_0301, MSSAC_0770, MSSAC_1099, MSSAC_2868, MSSAC_3895; formylmethanofuran dehydrogenase subunit C: MSSAC_0297, MSSAC_0768, MSSAC_3897; formylmethanofuran dehydrogenase subunit D: MSSAC_0300, MSSAC_0771, MSSAC_2869, MSSAC_3896; 4Fe-4S ferredoxin: MSSAC_0295, MSSAC_2859, MSSAC_3899; 4Fe-4S ferredoxin: MSSAC_0607, MSSAC_2867; formylmethanofuran dehydrogenase subunit E: MSSAC_0051, MSSAC_0294, MSSAC_0353.
2) Formylmethanofuran => 5-Formyl-5,6,7,8-tetrahydromethanopterin. Formylmethanofuran + 5,6,7,8-Tetrahydromethanopterin <=> Methanofuran + 5-Formyl-5,6,7,8-tetrahydromethanopterin (R03390, EC 2.3.1.101). Catalysed by formylmethanofuran--tetrahydromethanopterin N-formyltransferase: MSSAC_4333.
3) 5-Formyl-5,6,7,8-tetrahydromethanopterin <=> 5,10-Methenyltetrahydromethanopterin. 5,10-Methenyltetrahydromethanopterin + H2O <=> 5-Formyl-5,6,7,8-tetrahydromethanopterin + H+ (R03464, EC 3.5.4.27). Catalysed by methenyltetrahydromethanopterin cyclohydrolase: MSSAC_3299.
4) 5,10-Methenyltetrahydromethanopterin => 5,10-Methylenetetrahydromethanopterin. 5,10-Methylenetetrahydromethanopterin + Coenzyme F420 + H+ <=> 5,10-Methenyltetrahydromethanopterin + Reduced coenzyme F420 (R04456, EC 1.5.98.1). Catalysed by methylenetetrahydromethanopterin dehydrogenase: MSSAC_4111.
5) 5,10-Methylenetetrahydromethanopterin => 5-Methyl-5,6,7,8-tetrahydromethanopterin. 5,10-Methylenetetrahydromethanopterin + Reduced coenzyme F420 <=> 5-Methyl-5,6,7,8-tetrahydromethanopterin + Coenzyme F420 (R04464, EC 1.5.98.2). Catalysed by 5,10-methylenetetrahydromethanopterin reductase: MSSAC_3543.
6) 5-Methyl-5,6,7,8-tetrahydromethanopterin + Coenzyme M <=> 2-(Methylthio)ethanesulfonate. 5-Methyl-5,6,7,8-tetrahydromethanopterin + Coenzyme M + 2 Sodium cation(side 1) <=> 5,6,7,8-Tetrahydromethanopterin + 2-(Methylthio)ethanesulfonate + 2 Sodium cation(side 2) (R04347, EC 7.2.1.4). Catalysed by tetrahydromethanopterin S-methyltransferase subunit A: MSSAC_0257, MSSAC_2650; tetrahydromethanopterin S-methyltransferase subunit B: MSSAC_0258; tetrahydromethanopterin S-methyltransferase subunit C: MSSAC_0259; tetrahydromethanopterin S-methyltransferase subunit D: MSSAC_0260; tetrahydromethanopterin S-methyltransferase subunit E: MSSAC_0261; tetrahydromethanopterin S-methyltransferase subunit F: MSSAC_0256; tetrahydromethanopterin S-methyltransferase subunit G: MSSAC_0255; tetrahydromethanopterin S-methyltransferase subunit H: MSSAC_0254, MSSAC_2649.
7) 2-(Methylthio)ethanesulfonate + Coenzyme B => Methane + Coenzyme M 7-mercaptoheptanoylthreonine-phosphate heterodisulfide. Coenzyme B + 2-(Methylthio)ethanesulfonate <=> Coenzyme M 7-mercaptoheptanoylthreonine-phosphate heterodisulfide + Methane (R04541, EC 2.8.4.1). Catalysed by methyl-coenzyme M reductase alpha subunit: MSSAC_4255; methyl-coenzyme M reductase beta subunit: MSSAC_4251; methyl-coenzyme M reductase gamma subunit: MSSAC_4254.
8) Coenzyme M 7-mercaptoheptanoylthreonine-phosphate heterodisulfide => Coenzyme B + Coenzyme M. Coenzyme B + Coenzyme M + 2 Oxidized ferredoxin <=> Coenzyme M 7-mercaptoheptanoylthreonine-phosphate heterodisulfide + 2 Reduced ferredoxin + 2 H+ (R11931, EC 1.8.7.3). Catalysed by heterodisulfide reductase subunit A2: MSSAC_2860; heterodisulfide reductase subunit B2: MSSAC_3849; heterodisulfide reductase subunit C2: MSSAC_3850; heterodisulfide reductase subunit A1: MSSAC_3372; heterodisulfide reductase subunit B1: MSSAC_3374; heterodisulfide reductase subunit C1: MSSAC_3373. Alternatively: Coenzyme M 7-mercaptoheptanoylthreonine-phosphate heterodisulfide + Dihydromethanophenazine <=> Coenzyme B + Coenzyme M + Methanophenazine (R04540, EC 1.8.98.1). Catalysed by heterodisulfide reductase subunit D: MSSAC_0624; heterodisulfide reductase subunit E: MSSAC_0623. Alternatively: Coenzyme B + Coenzyme M + 2 Coenzyme F420 + 2 Reduced ferredoxin + 2 H+ <=> Coenzyme M 7-mercaptoheptanoylthreonine-phosphate heterodisulfide + 2 Reduced coenzyme F420 + 2 Oxidized ferredoxin (R11928, EC 1.8.98.4). Catalysed by heterodisulfide reductase subunit A2: MSSAC_2860; heterodisulfide reductase subunit B2: MSSAC_3849; heterodisulfide reductase subunit C2: MSSAC_3850. Alternatively: Coenzyme B + Coenzyme M + 2 Reduced ferredoxin + 2 H+ <=> Coenzyme M 7-mercaptoheptanoylthreonine-phosphate heterodisulfide + 2 Oxidized ferredoxin + 2 Hydrogen (R11943, EC 1.8.98.5). Catalysed by heterodisulfide reductase subunit A2: MSSAC_2860; heterodisulfide reductase subunit B2: MSSAC_3849; heterodisulfide reductase subunit C2: MSSAC_3850. Alternatively: Coenzyme B + Coenzyme M + 2 Reduced ferredoxin + 2 CO2 + 2 H+ <=> Coenzyme M 7-mercaptoheptanoylthreonine-phosphate heterodisulfide + 2 Oxidized ferredoxin + 2 Formate (R11944, EC 1.8.98.6). Catalysed by heterodisulfide reductase subunit A2: MSSAC_2860; heterodisulfide reductase subunit B2: MSSAC_3849; heterodisulfide reductase subunit C2: MSSAC_3850.

[Methanogenesis, acetate => methane (module M00357, complete in this genome)]
1) Acetate <=> Acetyl phosphate. ATP + Acetate <=> ADP + Acetyl phosphate (R00315, EC 2.7.2.1). Catalysed by acetate kinase: MSSAC_3193.
2) Acetyl phosphate <=> Acetyl-CoA. Acetyl-CoA + Orthophosphate <=> CoA + Acetyl phosphate (R00230, EC 2.3.1.8). Catalysed by phosphate acetyltransferase: MSSAC_3194.
Alternative to steps 1-2: Acetate <=> Acetyl-CoA. ATP + Acetate + CoA <=> AMP + Diphosphate + Acetyl-CoA (R00235, EC 6.2.1.1). Catalysed by acetyl-CoA synthetase: MSSAC_2724.
3) Acetyl-CoA => 5-Methyl-5,6,7,8-tetrahydromethanopterin. Acetyl-CoA + 5,6,7,8-Tetrahydromethanopterin <=> CoA + 5-Methyl-5,6,7,8-tetrahydromethanopterin + CO (R09096). Catalysed by acetyl-CoA decarbonylase/synthase, CODH/ACS complex subunit beta: MSSAC_3456, MSSAC_3599; acetyl-CoA decarbonylase/synthase, CODH/ACS complex subunit delta: MSSAC_3459, MSSAC_3601; acetyl-CoA decarbonylase/synthase, CODH/ACS complex subunit gamma: MSSAC_3460, MSSAC_3602, MSSAC_3603.
4) 5-Methyl-5,6,7,8-tetrahydromethanopterin + Coenzyme M <=> 2-(Methylthio)ethanesulfonate. Reaction R04347 (MSSAC_0257, MSSAC_2650, MSSAC_0258, MSSAC_0259, MSSAC_0260, MSSAC_0261, MSSAC_0256, MSSAC_0255, MSSAC_0254, MSSAC_2649), as in step 6 of module M00567.
5) 2-(Methylthio)ethanesulfonate + Coenzyme B => Methane + Coenzyme M 7-mercaptoheptanoylthreonine-phosphate heterodisulfide. Reaction R04541 (MSSAC_4255, MSSAC_4251, MSSAC_4254), as in step 7 of module M00567.
6) Coenzyme M 7-mercaptoheptanoylthreonine-phosphate heterodisulfide => Coenzyme B + Coenzyme M. Reaction R11931 (MSSAC_2860, MSSAC_3849, MSSAC_3850, MSSAC_3372, MSSAC_3374, MSSAC_3373), as in step 8 of module M00567. Alternatively: Reaction R04540 (MSSAC_0624, MSSAC_0623), as in step 8 of module M00567. Alternatively: Reaction R11928 (MSSAC_2860, MSSAC_3849, MSSAC_3850), as in step 8 of module M00567. Alternatively: Reaction R11943 (MSSAC_2860, MSSAC_3849, MSSAC_3850), as in step 8 of module M00567. Alternatively: Reaction R11944 (MSSAC_2860, MSSAC_3849, MSSAC_3850), as in step 8 of module M00567.

[Methanogenesis, methylamine/dimethylamine/trimethylamine => methane (module M00563, complete in this genome)]
1) Methylamine => 2-(Methylthio)ethanesulfonate. Methylamine + Coenzyme M <=> Ammonia + 2-(Methylthio)ethanesulfonate (R09998, EC 2.1.1.247, 2.1.1.248). Catalysed by [methyl-Co(III) methylamine-specific corrinoid protein]:coenzyme M methyltransferase: MSSAC_0128; methylamine---corrinoid protein Co-methyltransferase: MSSAC_0121, MSSAC_0126, MSSAC_1323; monomethylamine corrinoid protein: MSSAC_0123, MSSAC_0127, MSSAC_1322.
2) New starting compound: Dimethylamine => 2-(Methylthio)ethanesulfonate. Dimethylamine + Coenzyme M <=> 2-(Methylthio)ethanesulfonate + Methylamine (R09999, EC 2.1.1.247, 2.1.1.249). Catalysed by [methyl-Co(III) methylamine-specific corrinoid protein]:coenzyme M methyltransferase: MSSAC_0128; dimethylamine---corrinoid protein Co-methyltransferase: MSSAC_0463, MSSAC_1562, MSSAC_2376; dimethylamine corrinoid protein: MSSAC_0457, MSSAC_1563, MSSAC_2375.
3) New starting compound: Trimethylamine => 2-(Methylthio)ethanesulfonate. Trimethylamine + Coenzyme M <=> 2-(Methylthio)ethanesulfonate + Dimethylamine (R09124, EC 2.1.1.247, 2.1.1.250). Catalysed by [methyl-Co(III) methylamine-specific corrinoid protein]:coenzyme M methyltransferase: MSSAC_0128; trimethylamine---corrinoid protein Co-methyltransferase: MSSAC_0458; trimethylamine corrinoid protein: MSSAC_0459, MSSAC_3909, MSSAC_4056.
4) 2-(Methylthio)ethanesulfonate + Coenzyme B => Methane + Coenzyme M 7-mercaptoheptanoylthreonine-phosphate heterodisulfide. Reaction R04541 (MSSAC_4255, MSSAC_4251, MSSAC_4254), as in step 7 of module M00567.
5) Coenzyme M 7-mercaptoheptanoylthreonine-phosphate heterodisulfide => Coenzyme B. Reaction R11931 (MSSAC_2860, MSSAC_3849, MSSAC_3850, MSSAC_3372, MSSAC_3374, MSSAC_3373), as in step 8 of module M00567. Alternatively: Reaction R04540 (MSSAC_0624, MSSAC_0623), as in step 8 of module M00567. Alternatively: Reaction R11928 (MSSAC_2860, MSSAC_3849, MSSAC_3850), as in step 8 of module M00567. Alternatively: Reaction R11943 (MSSAC_2860, MSSAC_3849, MSSAC_3850), as in step 8 of module M00567. Alternatively: Reaction R11944 (MSSAC_2860, MSSAC_3849, MSSAC_3850), as in step 8 of module M00567.

[2-Oxocarboxylic acid chain extension, 2-oxoglutarate => 2-oxoadipate => 2-oxopimelate => 2-oxosuberate (module M00608, complete in this genome)]
1) 2-Oxoglutarate + Acetyl-CoA => (R)-2-Hydroxybutane-1,2,4-tricarboxylate. Acetyl-CoA + H2O + 2-Oxoglutarate <=> (R)-2-Hydroxybutane-1,2,4-tricarboxylate + CoA (R00271, EC 2.3.3.14). Catalysed by methanogen homocitrate synthase: MSSAC_2553.
2) (R)-2-Hydroxybutane-1,2,4-tricarboxylate => (Z)-But-1-ene-1,2,4-tricarboxylate. (R)-2-Hydroxybutane-1,2,4-tricarboxylate <=> (Z)-But-1-ene-1,2,4-tricarboxylate + H2O (R03444, EC 4.2.1.114). Catalysed by methanogen homoaconitase large subunit: MSSAC_2956; methanogen homoaconitase small subunit: MSSAC_3368, MSSAC_3559.
3) (Z)-But-1-ene-1,2,4-tricarboxylate => Homoisocitrate. Homoisocitrate <=> (Z)-But-1-ene-1,2,4-tricarboxylate + H2O (R04371, EC 4.2.1.114). Catalysed by methanogen homoaconitase large subunit: MSSAC_2956; methanogen homoaconitase small subunit: MSSAC_3368, MSSAC_3559.
Alternative to steps 2-3: (R)-2-Hydroxybutane-1,2,4-tricarboxylate <=> Homoisocitrate (R09720, EC 4.2.1.114). Catalysed by methanogen homoaconitase large subunit: MSSAC_2956; methanogen homoaconitase small subunit: MSSAC_3368, MSSAC_3559.
4) Homoisocitrate => 2-Oxoadipate. Homoisocitrate + NAD+ <=> 2-Oxoadipate + CO2 + NADH + H+ (R01934, EC 1.1.1.87). Catalysed by methanogen homoisocitrate dehydrogenase: MSSAC_3556.
5) 2-Oxoadipate + Acetyl-CoA => (R)-(Homo)2-citrate. 2-Oxoadipate + Acetyl-CoA + H2O <=> (R)-(Homo)2-citrate + CoA (R08331, EC 2.3.3.-). Catalysed by methanogen homocitrate synthase: MSSAC_2553.
6) (R)-(Homo)2-citrate => cis-(Homo)2-aconitate. (R)-(Homo)2-citrate <=> cis-(Homo)2-aconitate + H2O (R10392, EC 4.2.1.114). Catalysed by methanogen homoaconitase large subunit: MSSAC_2956; methanogen homoaconitase small subunit: MSSAC_3368, MSSAC_3559.
7) cis-(Homo)2-aconitate => (-)-threo-Iso(homo)2-citrate. cis-(Homo)2-aconitate + H2O <=> (-)-threo-Iso(homo)2-citrate (R10393, EC 4.2.1.114). Catalysed by methanogen homoaconitase large subunit: MSSAC_2956; methanogen homoaconitase small subunit: MSSAC_3368, MSSAC_3559.
Alternative to steps 6-7: (R)-(Homo)2-citrate <=> (-)-threo-Iso(homo)2-citrate (R10391, EC 4.2.1.114). Catalysed by methanogen homoaconitase large subunit: MSSAC_2956; methanogen homoaconitase small subunit: MSSAC_3368, MSSAC_3559.
8) (-)-threo-Iso(homo)2-citrate => 2-Oxopimelate. (-)-threo-Iso(homo)2-citrate + NAD+ <=> 2-Oxopimelate + CO2 + NADH + H+ (R08214, EC 1.1.1.-). Catalysed by methanogen homoisocitrate dehydrogenase: MSSAC_3556.
9) 2-Oxopimelate + Acetyl-CoA => (R)-(Homo)3-citrate. 2-Oxopimelate + Acetyl-CoA + H2O <=> (R)-(Homo)3-citrate + CoA (R08332, EC 2.3.3.-). Catalysed by methanogen homocitrate synthase: MSSAC_2553.
10) (R)-(Homo)3-citrate => cis-(Homo)3-aconitate. (R)-(Homo)3-citrate <=> cis-(Homo)3-aconitate + H2O (R10395, EC 4.2.1.114). Catalysed by methanogen homoaconitase large subunit: MSSAC_2956; methanogen homoaconitase small subunit: MSSAC_3368, MSSAC_3559.
11) cis-(Homo)3-aconitate => (-)-threo-Iso(homo)3-citrate. cis-(Homo)3-aconitate + H2O <=> (-)-threo-Iso(homo)3-citrate (R10396, EC 4.2.1.114). Catalysed by methanogen homoaconitase large subunit: MSSAC_2956; methanogen homoaconitase small subunit: MSSAC_3368, MSSAC_3559.
Alternative to steps 10-11: (R)-(Homo)3-citrate <=> (-)-threo-Iso(homo)3-citrate (R10394, EC 4.2.1.114). Catalysed by methanogen homoaconitase large subunit: MSSAC_2956; methanogen homoaconitase small subunit: MSSAC_3368, MSSAC_3559.
12) (-)-threo-Iso(homo)3-citrate => 2-Oxosuberate. (-)-threo-Iso(homo)3-citrate + NAD+ <=> 2-Oxosuberate + CO2 + NADH + H+ (R08215, EC 1.1.1.-). Catalysed by methanogen homoisocitrate dehydrogenase: MSSAC_3556.

[F420 biosynthesis, archaea (module M00378, complete in this genome)]
1) 5-Amino-6-(1-D-ribitylamino)uracil => 5-Amino-5-(4-hydroxybenzyl)-6-(D-ribitylimino)-5,6-dihydrouracil. 5-Amino-6-(1-D-ribitylamino)uracil + L-Tyrosine + S-Adenosyl-L-methionine <=> 5-Amino-5-(4-hydroxybenzyl)-6-(D-ribitylimino)-5,6-dihydrouracil + Iminoglycine + L-Methionine + 5'-Deoxyadenosine (R12161, EC 2.5.1.147). Catalysed by 5-amino-6-(D-ribitylamino)uracil---L-tyrosine 4-hydroxyphenyl transferase: MSSAC_1456, MSSAC_1457.
2) 5-Amino-5-(4-hydroxybenzyl)-6-(D-ribitylimino)-5,6-dihydrouracil => 7,8-Didemethyl-8-hydroxy-5-deazariboflavin. 5-Amino-5-(4-hydroxybenzyl)-6-(D-ribitylimino)-5,6-dihydrouracil + S-Adenosyl-L-methionine <=> 7,8-Didemethyl-8-hydroxy-5-deazariboflavin + Ammonia + L-Methionine + 5'-Deoxyadenosine (R12162, EC 4.3.1.32). Catalysed by 7,8-didemethyl-8-hydroxy-5-deazariboflavin synthase: MSSAC_1455.
3) New starting compound: (2S)-2-Phospholactate => (2S)-Lactyl-2-diphospho-5'-guanosine. (2S)-2-Phospholactate + GTP <=> (2S)-Lactyl-2-diphospho-5'-guanosine + Diphosphate (R09397, EC 2.7.7.68). Catalysed by 2-phospho-L-lactate/phosphoenolpyruvate guanylyltransferase: MSSAC_1458.
4) (2S)-Lactyl-2-diphospho-5'-guanosine + 7,8-Didemethyl-8-hydroxy-5-deazariboflavin => Coenzyme F420-0. 7,8-Didemethyl-8-hydroxy-5-deazariboflavin + (2S)-Lactyl-2-diphospho-5'-guanosine <=> Coenzyme F420-0 + GMP (R09398, EC 2.7.8.28). Catalysed by LPPG:FO 2-phospho-L-lactate transferase: MSSAC_0660.
5) Coenzyme F420-0 => Coenzyme F420-1. Coenzyme F420-0 + GTP + L-Glutamate <=> Coenzyme F420-1 + GDP + Orthophosphate (R09399, EC 6.3.2.31). Catalysed by coenzyme F420-0:L-glutamate ligase / coenzyme F420-1:gamma-L-glutamate ligase: MSSAC_0113.
6) Coenzyme F420-1 => Coenzyme F420. Coenzyme F420-1 + GTP + L-Glutamate <=> Coenzyme F420 + GDP + Orthophosphate (R09400, EC 6.3.2.34). Catalysed by coenzyme F420-0:L-glutamate ligase / coenzyme F420-1:gamma-L-glutamate ligase: MSSAC_0113.

[Methanofuran biosynthesis (module M00935, complete in this genome)]
1) D-Glyceraldehyde 3-phosphate => (5-Formylfuran-3-yl)methyl phosphate. (5-Formylfuran-3-yl)methyl phosphate + Orthophosphate + 2 H2O <=> 2 D-Glyceraldehyde 3-phosphate (R10935, EC 4.2.3.153). Catalysed by (5-formylfuran-3-yl)methyl phosphate synthase: MSSAC_4117.
2) (5-Formylfuran-3-yl)methyl phosphate => [5-(Aminomethyl)furan-3-yl]methyl phosphate. (5-Formylfuran-3-yl)methyl phosphate + L-Alanine <=> [5-(Aminomethyl)furan-3-yl]methyl phosphate + Pyruvate (R11038, EC 2.6.1.108). Catalysed by (5-formylfuran-3-yl)methyl phosphate transaminase: MSSAC_0572.
3) [5-(Aminomethyl)furan-3-yl]methyl phosphate => [5-(Aminomethyl)furan-3-yl]methyl diphosphate. [5-(Aminomethyl)furan-3-yl]methyl phosphate + ATP <=> [5-(Aminomethyl)furan-3-yl]methyl diphosphate + ADP (R11039, EC 2.7.4.31). Catalysed by 5-(aminomethyl)-3-furanmethanol phosphate kinase: MSSAC_1477.
4) New starting compound: L-Tyrosine => Tyramine. L-Tyrosine <=> Tyramine + CO2 (R00736, EC 4.1.1.25). Catalysed by tyrosine decarboxylase / aspartate 1-decarboxylase: MSSAC_4399.
5) Tyramine => gamma-Glutamyltyramine. ATP + Tyramine + L-Glutamate <=> ADP + Orthophosphate + gamma-Glutamyltyramine (R10902, EC 6.3.4.24). Catalysed by tyramine---L-glutamate ligase: MSSAC_1475.
6) [5-(Aminomethyl)furan-3-yl]methyl diphosphate + gamma-Glutamyltyramine => (4-{4-[2-(gamma-L-Glutamylamino)ethyl]phenoxymethyl}furan-2-yl)methanamine. [5-(Aminomethyl)furan-3-yl]methyl diphosphate + gamma-Glutamyltyramine <=> (4-{4-[2-(gamma-L-Glutamylamino)ethyl]phenoxymethyl}furan-2-yl)methanamine + Diphosphate (R11040, EC 2.5.1.131). Catalysed by (4-(4-[2-(gamma-L-glutamylamino)ethyl]phenoxymethyl)furan-2-yl)methanamine synthase: MSSAC_1476.

[Serine biosynthesis, glycerate-3P => serine (module M00020, complete in this genome)]
1) 3-Phospho-D-glycerate => 3-Phosphonooxypyruvate. 3-Phospho-D-glycerate + NAD+ <=> 3-Phosphonooxypyruvate + NADH + H+ (R01513, EC 1.1.1.95). Catalysed by D-3-phosphoglycerate dehydrogenase / 2-oxoglutarate reductase: MSSAC_0523.
2) 3-Phosphonooxypyruvate => O-Phospho-L-serine. O-Phospho-L-serine + 2-Oxoglutarate <=> 3-Phosphonooxypyruvate + L-Glutamate (R04173, EC 2.6.1.52). Catalysed by phosphoserine aminotransferase: MSSAC_2516.
3) O-Phospho-L-serine => L-Serine. O-Phospho-L-serine + H2O <=> L-Serine + Orthophosphate (R00582, EC 3.1.3.3). Catalysed by phosphoserine phosphatase: MSSAC_4110.

[Acetyl-CoA pathway, CO2 => acetyl-CoA (module M00422, complete in this genome)]
1) CO2 <=> CO. CO + H2O + 2 Oxidized ferredoxin <=> CO2 + 2 Reduced ferredoxin + 2 H+ (R07157, EC 1.2.7.4). Catalysed by anaerobic carbon-monoxide dehydrogenase, CODH/ACS complex subunit alpha: MSSAC_3454, MSSAC_3597, MSSAC_4086; anaerobic carbon-monoxide dehydrogenase, CODH/ACS complex subunit epsilon: MSSAC_3455, MSSAC_3598; anaerobic carbon-monoxide dehydrogenase iron sulfur subunit: MSSAC_1637; anaerobic carbon-monoxide dehydrogenase catalytic subunit: MSSAC_0985.
2) CO => Acetyl-CoA. Reaction R09096 (MSSAC_3456, MSSAC_3599, MSSAC_3459, MSSAC_3601, MSSAC_3460, MSSAC_3602, MSSAC_3603), as in step 3 of module M00357. Alternatively: Acetyl-CoA + Tetrahydrosarcinapterin <=> CoA + 5-Methyl-H4SPT + CO (R10219). Catalysed by acetyl-CoA decarbonylase/synthase, CODH/ACS complex subunit beta: MSSAC_3456, MSSAC_3599; acetyl-CoA decarbonylase/synthase, CODH/ACS complex subunit delta: MSSAC_3459, MSSAC_3601; acetyl-CoA decarbonylase/synthase, CODH/ACS complex subunit gamma: MSSAC_3460, MSSAC_3602, MSSAC_3603.

[Further reactions]
Glycine => L-Serine. 5,10-Methylenetetrahydrofolate + Glycine + H2O <=> Tetrahydrofolate + L-Serine (R00945, EC 2.1.2.1). Catalysed by glycine hydroxymethyltransferase: MSSAC_3219.
2-Phospho-D-glycerate <=> Phosphoenolpyruvate. 2-Phospho-D-glycerate <=> Phosphoenolpyruvate + H2O (R00658, EC 4.2.1.11). Catalysed by enolase 1/2/3: MSSAC_1354.
Phosphoenolpyruvate => Oxaloacetate. Orthophosphate + Oxaloacetate <=> H2O + Phosphoenolpyruvate + CO2 (R00345, EC 4.1.1.31). Catalysed by phosphoenolpyruvate carboxylase: MSSAC_3122.
Oxaloacetate => (S)-Malate. (S)-Malate + NAD+ <=> Oxaloacetate + NADH + H+ (R00342, EC 1.1.1.37). Catalysed by malate dehydrogenase: MSSAC_0757.
(2R)-3-Sulfolactate => 3-Sulfopyruvate. (2R)-3-Sulfolactate + NAD+ <=> 3-Sulfopyruvate + NADH + H+ (R07136, EC 1.1.1.37). Catalysed by malate dehydrogenase: MSSAC_0757.
3-Sulfopyruvate => Sulfoacetaldehyde. 3-Sulfopyruvate <=> Sulfoacetaldehyde + CO2 (R05774, EC 4.1.1.79). Catalysed by sulfopyruvate decarboxylase: MSSAC_1623.
Glycerone phosphate <=> D-Fructose 1,6-bisphosphate. D-Fructose 1,6-bisphosphate <=> Glycerone phosphate + D-Glyceraldehyde 3-phosphate (R01068, EC 4.1.2.13). Catalysed by fructose-bisphosphate aldolase / 6-deoxy-5-ketofructose 1-phosphate synthase: MSSAC_1781, MSSAC_3626; fructose-bisphosphate aldolase / 2-amino-3,7-dideoxy-D-threo-hept-6-ulosonate synthase: MSSAC_0062, MSSAC_0390.
D-Fructose 1,6-bisphosphate => D-Fructose 6-phosphate. D-Fructose 1,6-bisphosphate + H2O <=> D-Fructose 6-phosphate + Orthophosphate (R00762, EC 3.1.3.11). Catalysed by fructose-1,6-bisphosphatase II: MSSAC_1242.
D-Ribulose 5-phosphate + Formaldehyde <=> D-arabino-Hex-3-ulose 6-phosphate (R05338, EC 4.1.2.43). Catalysed by bifunctional enzyme Fae/Hps: MSSAC_0046; 3-hexulose-6-phosphate synthase / 6-phospho-3-hexuloisomerase: MSSAC_4300.
D-arabino-Hex-3-ulose 6-phosphate <=> D-Fructose 6-phosphate (R05339, EC 5.3.1.27). Catalysed by 6-phospho-3-hexuloisomerase: MSSAC_1390; 3-hexulose-6-phosphate synthase / 6-phospho-3-hexuloisomerase: MSSAC_4300.
Methanol => 2-(Methylthio)ethanesulfonate. Methanol + Coenzyme M <=> 2-(Methylthio)ethanesulfonate + H2O (R09098, EC 2.1.1.246, 2.1.1.90). Catalysed by methanol---5-hydroxybenzimidazolylcobamide Co-methyltransferase: MSSAC_0405, MSSAC_1598, MSSAC_4075; [methyl-Co(III) methanol/glycine betaine-specific corrinoid protein]:coenzyme M methyltransferase: MSSAC_0718, MSSAC_1597, MSSAC_1859, MSSAC_2001, MSSAC_3198, MSSAC_4064, MSSAC_4242; methanol corrinoid protein: MSSAC_0406, MSSAC_1599, MSSAC_4074.
L-Serine => 5,10-Methylenetetrahydromethanopterin. L-Serine + 5,6,7,8-Tetrahydromethanopterin <=> 5,10-Methylenetetrahydromethanopterin + Glycine + H2O (R09099, EC 2.1.2.1). Catalysed by glycine hydroxymethyltransferase: MSSAC_3219.
2-Phospho-D-glycerate <=> 3-Phospho-D-glycerate (R01518, EC 5.4.2.11, 5.4.2.12). Catalysed by 2,3-bisphosphoglycerate-dependent phosphoglycerate mutase: MSSAC_2487; 2,3-bisphosphoglycerate-independent phosphoglycerate mutase: MSSAC_1788, MSSAC_3741; 2,3-bisphosphoglycerate-independent phosphoglycerate mutase: MSSAC_0110.
Phosphoenolpyruvate => Enolpyruvoyl-2-diphospho-5'-guanosine. Phosphoenolpyruvate + GTP <=> Enolpyruvoyl-2-diphospho-5'-guanosine + Diphosphate (R12646, EC 2.7.7.105). Catalysed by 2-phospho-L-lactate/phosphoenolpyruvate guanylyltransferase: MSSAC_1458.
Enolpyruvoyl-2-diphospho-5'-guanosine + 7,8-Didemethyl-8-hydroxy-5-deazariboflavin => Dehydro coenzyme F420-0. Enolpyruvoyl-2-diphospho-5'-guanosine + 7,8-Didemethyl-8-hydroxy-5-deazariboflavin <=> GMP + Dehydro coenzyme F420-0 (R12648, EC 2.7.8.28). Catalysed by LPPG:FO 2-phospho-L-lactate transferase: MSSAC_0660.
Formylmethanofuran => Formate. Formylmethanofuran + H2O <=> Formate + Methanofuran (R08060, EC 1.2.7.12). Catalysed by formylmethanofuran dehydrogenase subunit A: MSSAC_0296, MSSAC_0769, MSSAC_3898; formylmethanofuran dehydrogenase subunit B: MSSAC_0301, MSSAC_0770, MSSAC_1099, MSSAC_2868, MSSAC_3895; formylmethanofuran dehydrogenase subunit C: MSSAC_0297, MSSAC_0768, MSSAC_3897; formylmethanofuran dehydrogenase subunit D: MSSAC_0300, MSSAC_0771, MSSAC_2869, MSSAC_3896; 4Fe-4S ferredoxin: MSSAC_0295, MSSAC_2859, MSSAC_3899; 4Fe-4S ferredoxin: MSSAC_0607, MSSAC_2867; formylmethanofuran dehydrogenase subunit E: MSSAC_0051, MSSAC_0294, MSSAC_0353.
Links Coenzyme M + 5-Methyl-H4SPT and 2-(Methylthio)ethanesulfonate + Tetrahydrosarcinapterin. 5-Methyl-H4SPT + Coenzyme M + 2 Sodium cation(side 1) <=> Tetrahydrosarcinapterin + 2-(Methylthio)ethanesulfonate + 2 Sodium cation(side 2) (R12291, EC 7.2.1.4). Catalysed by tetrahydromethanopterin S-methyltransferase subunit A: MSSAC_0257, MSSAC_2650; tetrahydromethanopterin S-methyltransferase subunit B: MSSAC_0258; tetrahydromethanopterin S-methyltransferase subunit C: MSSAC_0259; tetrahydromethanopterin S-methyltransferase subunit D: MSSAC_0260; tetrahydromethanopterin S-methyltransferase subunit E: MSSAC_0261; tetrahydromethanopterin S-methyltransferase subunit F: MSSAC_0256; tetrahydromethanopterin S-methyltransferase subunit G: MSSAC_0255; tetrahydromethanopterin S-methyltransferase subunit H: MSSAC_0254, MSSAC_2649.
Acetyl-CoA => Pyruvate. 2 Reduced ferredoxin + Acetyl-CoA + CO2 + 2 H+ <=> 2 Oxidized ferredoxin + Pyruvate + CoA (R01196, EC 1.2.7.1). Catalysed by pyruvate ferredoxin oxidoreductase alpha subunit: MSSAC_4352; pyruvate ferredoxin oxidoreductase beta subunit: MSSAC_2482, MSSAC_4351; pyruvate ferredoxin oxidoreductase delta subunit: MSSAC_4353; pyruvate ferredoxin oxidoreductase gamma subunit: MSSAC_4354.
Pyruvate => Phosphoenolpyruvate. ATP + Pyruvate + H2O <=> AMP + Phosphoenolpyruvate + Orthophosphate (R00199, EC 2.7.9.2). Catalysed by pyruvate, water dikinase: MSSAC_1782, MSSAC_2352.
Coenzyme F420 => Reduced coenzyme F420. Coenzyme F420 + Hydrogen <=> Reduced coenzyme F420 (R03025, EC 1.12.98.1). Catalysed by coenzyme F420 hydrogenase subunit alpha: MSSAC_0976; coenzyme F420 hydrogenase subunit beta: MSSAC_0973, MSSAC_3568, MSSAC_3863, MSSAC_4279; coenzyme F420 hydrogenase subunit delta: MSSAC_0975; coenzyme F420 hydrogenase subunit gamma: MSSAC_0974.
5,6,7,8-Tetrahydromethanopterin + Formaldehyde => 5,10-Methylenetetrahydromethanopterin. 5,6,7,8-Tetrahydromethanopterin + Formaldehyde <=> 5,10-Methylenetetrahydromethanopterin + H2O (R08058, EC 4.2.1.147). Catalysed by 5,6,7,8-tetrahydromethanopterin hydro-lyase: MSSAC_3267; bifunctional enzyme Fae/Hps: MSSAC_0046.
D-Fructose 6-phosphate => D-Fructose 1,6-bisphosphate. ADP + D-Fructose 6-phosphate <=> AMP + D-Fructose 1,6-bisphosphate (R05805, EC 2.7.1.146). Catalysed by ADP-dependent phosphofructokinase/glucokinase: MSSAC_3156, MSSAC_3157.

[Other genes on the map]
MSSAC_3703: putative ABC transporter ATP-binding protein [K00400]
MSSAC_3732: Methyl coenzyme M reductase system component A2 [K00400]
MSSAC_4253: Methyl coenzyme M reductase operon protein C [K03421]
MSSAC_4252: Methyl coenzyme M reductase operon protein D [K03422]

[Compounds on the reference map, across all species]
CO2; Pyruvate; Acetyl-CoA; Acetate; Oxaloacetate; Glycine; Glyoxylate; Formate; L-Serine; Formaldehyde; Phosphoenolpyruvate; L-Tyrosine; D-Fructose 6-phosphate; Tetrahydrofolate; Glycerone phosphate; D-Glyceraldehyde 3-phosphate; Methanol; 5,10-Methylenetetrahydrofolate; (S)-Malate; Hydroxypyruvate; Glycerone; 3-Phospho-D-glycerate; D-Ribulose 5-phosphate; Methylamine; Acetyl phosphate; D-Xylulose 5-phosphate; CO; D-Glycerate; 2-Oxoadipate; D-Fructose 1,6-bisphosphate; Tyramine; Dimethylamine; Trimethylamine; Sulfoacetaldehyde; 2-Phospho-D-glycerate; Methanofuran; Coenzyme F420; Formylmethanofuran; O-Phospho-L-serine; S-Formylglutathione; N-Methyl-L-glutamate; Reduced coenzyme F420; Trimethylamine N-oxide; 5,6,7,8-Tetrahydromethanopterin; 5-Formyl-5,6,7,8-tetrahydromethanopterin; Methane; 3-Phosphonooxypyruvate; Coenzyme M; 2-(Methylthio)ethanesulfonate; 5,10-Methenyltetrahydromethanopterin; L-Malyl-CoA; 5,10-Methylenetetrahydromethanopterin; 5-Methyl-5,6,7,8-tetrahydromethanopterin; Coenzyme B; 5-Amino-6-(1-D-ribitylamino)uracil; Coenzyme M 7-mercaptoheptanoylthreonine-phosphate heterodisulfide; 3-Sulfopyruvate; D-arabino-Hex-3-ulose 6-phosphate; (2R)-O-Phospho-3-sulfolactate; (2R)-3-Sulfolactate; S-(Hydroxymethyl)glutathione; (R)-(Homo)2-citrate; 2-Oxopimelate; 2-Oxosuberate; 7-Oxoheptanoic acid; 7-Mercaptoheptanoic acid; 7-Mercaptoheptanoylthreonine; (-)-threo-Iso(homo)2-citrate; (R)-(Homo)3-citrate; (-)-threo-Iso(homo)3-citrate; 5-Methyl-H4SPT; Tetrahydrosarcinapterin; Coenzyme F420-3; Coenzyme F420-1; Coenzyme F420-0; 7,8-Didemethyl-8-hydroxy-5-deazariboflavin; (2S)-Lactyl-2-diphospho-5'-guanosine; (2S)-2-Phospholactate; cis-(Homo)2-aconitate; cis-(Homo)3-aconitate; gamma-Glutamyltyramine; (5-Formylfuran-3-yl)methyl phosphate; [5-(Aminomethyl)furan-3-yl]methyl phosphate; [5-(Aminomethyl)furan-3-yl]methyl diphosphate; (4-{4-[2-(gamma-L-Glutamylamino)ethyl]phenoxymethyl}furan-2-yl)methanamine; 5-Amino-5-(4-hydroxybenzyl)-6-(D-ribitylimino)-5,6-dihydrouracil; Dehydro coenzyme F420-0; Enolpyruvoyl-2-diphospho-5'-guanosine

[Modules complete in this genome]
Serine biosynthesis, glycerate-3P => serine (M00020)
Methanogenesis, methanol => methane (M00356)
Methanogenesis, acetate => methane (M00357)
F420 biosynthesis, archaea (M00378)
Acetyl-CoA pathway, CO2 => acetyl-CoA (M00422)
Methanogenesis, methylamine/dimethylamine/trimethylamine => methane (M00563)
2-Oxocarboxylic acid chain extension, 2-oxoglutarate => 2-oxoadipate => 2-oxopimelate => 2-oxosuberate (M00608)
Methanogenesis, CO2 => methane (M00567)
Methanofuran biosynthesis (M00935)

[Related pathways]
Glycolysis / Gluconeogenesis; Pentose phosphate pathway; Glycine, serine and threonine metabolism; Lysine biosynthesis; Glyoxylate and dicarboxylate metabolism; Other carbon fixation pathways; Riboflavin metabolism; Folate biosynthesis; Nitrogen metabolism; Sulfur metabolism
